Malonyl-CoA biosynthesis in Claviceps africana

Class: Lipid metabolism. Proteins placed by automatic annotation (unreviewed entries).

Sub-pathway: malonyl-CoA from acetyl-CoA
Step 1 of 1: biotin carboxylase (EC 6.3.4.14); acetyl-CoA carboxylase (EC 6.4.1.2). Genes: CUT6 (E4U42_006820, A0A8K0J2I4)
  N(6)-biotinyl-L-lysyl-[protein] + hydrogencarbonate + ATP = N(6)-carboxybiotinyl-L-lysyl-[protein] + ADP + phosphate + H(+) [RHEA:13501]
  hydrogencarbonate + acetyl-CoA + ATP = malonyl-CoA + ADP + phosphate + H(+) [RHEA:11308]
